# Carbohydrate metabolism > starch metabolism > degradation > phosphorylation

Organism: Aegilops tauschii
Source: MapMan bin assignment (PLAZA 5.0)

Carbohydrate metabolism > starch metabolism > degradation > phosphorylation > glucan, water dikinase (GWD) (2):
AET1Gv20826000, AET7Gv20582500

Carbohydrate metabolism > starch metabolism > degradation > phosphorylation > phosphoglucan, water dikinase (PWD) (1):
- AET7Gv20100800

Carbohydrate metabolism > starch metabolism > degradation > phosphorylation > dikinase regulator (ESV1) (1):
AET4Gv20776200

Identifier: 3.2.3.1
Parent bin: Carbohydrate metabolism > starch metabolism > degradation
Child terms with annotated genes: Carbohydrate metabolism > starch metabolism > degradation > phosphorylation > glucan, water dikinase (GWD) (2); Carbohydrate metabolism > starch metabolism > degradation > phosphorylation > phosphoglucan, water dikinase (PWD) (1); Carbohydrate metabolism > starch metabolism > degradation > phosphorylation > dikinase regulator (ESV1) (1)
